Chlorocyclohexane and chlorobenzene degradation - Sinorhizobium sojae
KEGG pathway esj00361
Organism: Sinorhizobium sojae (Prokaryotes > Bacteria > Alphaproteobacteria > Sinorhizobium)
Derived from the reference map by orthology, which does not show that the pathway is active here.
Class: Metabolism > Xenobiotics biodegradation and metabolism

Reactions:
2-Chloromaleylacetate => 2-Maleylacetate. 2-Chloromaleylacetate + NADH <=> 2-Maleylacetate + NAD+ + Cl- (R05355, EC 1.3.1.32). Catalysed by maleylacetate reductase: SJ05684_b42870.
Benzene-1,2,4-triol => 2-Maleylacetate. Benzene-1,2,4-triol + Oxygen <=> 2-Maleylacetate (R03891, EC 1.13.11.37). Catalysed by hydroxyquinol 1,2-dioxygenase: SJ05684_b42860.
2,5-Dichloro-carboxymethylenebut-2-en-4-olide => 2,5-Dichloro-4-oxohex-2-enedioate. 2,5-Dichloro-carboxymethylenebut-2-en-4-olide + H2O <=> 2,5-Dichloro-4-oxohex-2-enedioate (R06835, EC 3.1.1.45). Catalysed by carboxymethylenebutenolidase: SJ05684_c03690.
2,5-Dichloro-4-oxohex-2-enedioate => 2-Chloro-3-oxoadipate. 2,5-Dichloro-4-oxohex-2-enedioate + 2 NADH + 2 H+ <=> 2-Chloro-3-oxoadipate + Hydrochloric acid + 2 NAD+ (R06848, EC 1.3.1.32). Catalysed by maleylacetate reductase: SJ05684_b42870.
Chloroacetic acid => Glycolate. Chloroacetic acid + H2O <=> Glycolate + Hydrochloric acid (R05287, EC 3.8.1.2). Catalysed by 2-haloacid dehalogenase: SJ05684_c05430, SJ05684_b53190, SJ05684_c05920, SJ05684_b49330, SJ05684_b53550.
cis-2-Chloro-4-carboxymethylenebut-2-en-1,4-olide => 2-Chloromaleylacetate. cis-2-Chloro-4-carboxymethylenebut-2-en-1,4-olide + H2O <=> 2-Chloromaleylacetate (R05511, EC 3.1.1.45). Catalysed by carboxymethylenebutenolidase: SJ05684_c03690.
trans-4-Carboxymethylenebut-2-en-4-olide => 2-Maleylacetate. trans-4-Carboxymethylenebut-2-en-4-olide + H2O <=> 2-Maleylacetate (R06838, EC 3.1.1.45). Catalysed by carboxymethylenebutenolidase: SJ05684_c03690.
4-Chlorocatechol => 3-Chloro-cis,cis-muconate. 4-Chlorocatechol + Oxygen <=> 3-Chloro-cis,cis-muconate (R04258, EC 1.13.11.1). Catalysed by catechol 1,2-dioxygenase: SJ05684_b58700, SJ05684_b53990.
cis-4-Carboxymethylenebut-2-en-4-olide => 2-Maleylacetate. cis-4-Carboxymethylenebut-2-en-4-olide + H2O <=> 2-Maleylacetate (R03893, EC 3.1.1.45). Catalysed by carboxymethylenebutenolidase: SJ05684_c03690.
3-Chloro-cis,cis-muconate => Protoanemonin. 3-Chloro-cis,cis-muconate <=> Protoanemonin + Hydrochloric acid + CO2 (R05390, EC 5.5.1.1). Catalysed by muconate cycloisomerase: SJ05684_b58720.
Protoanemonin => cis-Acetylacrylate. Protoanemonin + H2O <=> cis-Acetylacrylate (R05510, EC 3.1.1.45). Catalysed by carboxymethylenebutenolidase: SJ05684_c03690.
4-Chlorocatechol => 5-Chloro-2-hydroxymuconic semialdehyde. 4-Chlorocatechol + Oxygen <=> 5-Chloro-2-hydroxymuconic semialdehyde (R05406, EC 1.13.11.2). Catalysed by catechol 2,3-dioxygenase: SJ05684_c06120.
Tetrachlorocatechol => Tetrachloro-cis,cis-muconate. Tetrachlorocatechol + Oxygen <=> Tetrachloro-cis,cis-muconate (R09134, EC 1.13.11.1). Catalysed by catechol 1,2-dioxygenase: SJ05684_b58700, SJ05684_b53990.
2,3,5-Trichlorodienelactone => 2,3,5-Trichloromaleylacetate. 2,3,5-Trichlorodienelactone + H2O <=> 2,3,5-Trichloromaleylacetate (R09136, EC 3.1.1.45). Catalysed by carboxymethylenebutenolidase: SJ05684_c03690.
2,3,5-Trichloromaleylacetate => 2,4-Dichloro-3-oxoadipate. 2,3,5-Trichloromaleylacetate + 2 NADH + 2 H+ <=> 2,4-Dichloro-3-oxoadipate + 2 NAD+ + Hydrochloric acid (R09137, EC 1.3.1.32). Catalysed by maleylacetate reductase: SJ05684_b42870.
2,3,5-Trichloromaleylacetate => 2,4-Dichloro-3-oxoadipate. 2,3,5-Trichloromaleylacetate + 2 NADPH + 2 H+ <=> 2,4-Dichloro-3-oxoadipate + 2 NADP+ + Hydrochloric acid (R09138, EC 1.3.1.32). Catalysed by maleylacetate reductase: SJ05684_b42870.
